Staphylococcus aureus B9-22D
============================

Carbohydrate-active enzymes of this genome, by CAZy family (locus or protein name [GenBank protein]).
Taxonomy ID: 1280
Lineage: cellular organisms; Bacteria; Bacillati; Bacillota; Bacilli; Caryophanales; Staphylococcaceae; Staphylococcus
Glycoside Hydrolases (GH) in 13 proteins; GlycosylTransferases (GT) in 22 proteins; Polysaccharide Lyases (PL) in 1 proteins; Carbohydrate Esterases (CE) in 2 proteins; Carbohydrate-Binding Modules (CBM) in 5 proteins

GH1 (2): FP485_02165 [QDS54198.1]; FP485_06210 (LacG) [QDS54935.1]
GH13 (2): FP485_09615 [QDS55521.1]; FP485_01135 (TreC) [QDS54014.1]
GH32 (1): FP485_07060 [QDS55079.1]
GH73 (5): FP485_03750 [QDS54481.1]; FP485_13775 [QDS56417.1]; FP485_12070 [QDS55985.1]; FP485_08220 [QDS55257.1]; FP485_05625 [QDS56343.1]
GH170 (1): FP485_02560 [QDS56306.1]
GHnc (2): FP485_04205 (IsaA) [QDS54566.1]; FP485_06735 (SceD) [QDS55026.1]
GT2 (5): FP485_00140 [QDS53852.1]; FP485_13405 [QDS56238.1]; FP485_03640 (PgaC) [QDS54459.1]; FP485_02205 [QDS54205.1]; FP485_04235 [QDS54570.1]
GT4 (8): FP485_03730 (GtfA) [QDS54477.1]; FP485_00570 [QDS53928.1]; FP485_00575 [QDS53929.1]; FP485_02725 [QDS54301.1]; FP485_02710 [QDS54298.1]; FP485_02865 [QDS54326.1]; FP485_12165 (fragment) [QDS56002.1]; FP485_09855 (BshA) [QDS55568.1]
GT8 (1): FP485_03735 (GtfB) [QDS54478.1]
GT26 (1): FP485_00160 [QDS53856.1]
GT28 (2): FP485_10060 [QDS55607.1]; FP485_12275 [QDS56019.1]
GT51 (3): FP485_08465 [QDS55305.1]; FP485_09895 [QDS55576.1]; FP485_07550 [QDS55167.1]
GT119 (2): FP485_11755 [QDS55925.1]; FP485_06800 [QDS55037.1]
PL8 (1): FP485_06135 [QDS54921.1]
CE4 (1): FP485_03630 (IcaB) [QDS54457.1]
CE9 (1): FP485_13420 (NagA) [QDS56241.1]
CBM50 (3): FP485_02965 (SpA) [QDS54346.1]; FP485_09735 (EbpS) [QDS55544.1]; FP485_13120 [QDS56183.1]
CBM50+CBM50 (1): FP485_00015 [QDS53827.1]
CBM50+CBM50+CBM50 (1): FP485_01190 (AaA) [QDS54024.1]